Pathway: Flagellar assembly - Cupriavidus pauculus
KEGG pathway cpau02040
Organism: Cupriavidus pauculus (Prokaryotes > Bacteria > Betaproteobacteria > Cupriavidus)
The steps and any description are KEGG's general ones. This genome's genes are matched to them by orthology.
Class: Cellular Processes > Cell motility

[Genes]
  fliE (EHF44_23650): flagellar hook-basal body complex protein FliE [K02408]
  fliF (EHF44_23645): flagellar basal body M-ring protein FliF [K02409]
  fliG (EHF44_23640): flagellar motor switch protein FliG [K02410]
  fliH (EHF44_23635): flagellar assembly protein FliH [K02411]
  fliI (EHF44_23630): flagellar protein export ATPase FliI [K02412; EC 7.4.2.8]
  fliJ (EHF44_23625): flagellar export protein FliJ [K02413]
  EHF44_23620: flagellar hook-length control protein FliK [K02414]
  fliL (EHF44_23500): flagellar basal body-associated protein FliL [K02415]
  fliM (EHF44_23495): flagellar motor switch protein FliM [K02416]
  fliN (EHF44_23490): flagellar motor switch protein FliN [K02417]
  fliO (EHF44_23485): flagellar biosynthetic protein FliO [K02418]
  fliP (EHF44_23480): flagellar biosynthetic protein FliP [K02419]
  fliQ (EHF44_23475): flagellar biosynthetic protein FliQ [K02420]
  fliR (EHF44_23470): flagellar biosynthetic protein FliR [K02421]
  EHF44_22865: flagellar protein FlhE [K03516]
  flhA (EHF44_22845): flagellar biosynthesis protein FlhA [K02400]
  flhB (EHF44_22840): flagellar type III secretion system protein FlhB [K02401]
  flgA (EHF44_22940): flagellar basal body P-ring formation protein FlgA [K02386]
  flgB (EHF44_22945): flagellar basal body rod protein FlgB [K02387]
  flgB (EHF44_00055): flagellar basal body rod protein FlgB [K02387]
  flgC (EHF44_22950): flagellar basal body rod protein FlgC [K02388]
  flgD (EHF44_22955): flagellar hook assembly protein FlgD [K02389]
  EHF44_22960: flagellar hook protein FlgE [K02390]
  flgF (EHF44_22965): flagellar basal-body rod protein FlgF [K02391]
  flgG (EHF44_22970): flagellar basal-body rod protein FlgG [K02392]
  flgH (EHF44_22975): flagellar basal body L-ring protein FlgH [K02393]
  EHF44_22980: flagellar basal body P-ring protein FlgI [K02394]
  flgJ (EHF44_22985): flagellar assembly peptidoglycan hydrolase FlgJ [K02395]
  flgK (EHF44_22990): flagellar hook-associated protein FlgK [K02396]
  flgL (EHF44_22995): flagellar hook-associated protein 3 [K02397]
  EHF44_23725: FliC/FljB family flagellin [K02406]
  EHF44_23715: flagellar hook protein [K02407]
  fliS (EHF44_23710): flagella export chaperone FliS [K02422]
  EHF44_23705: flagellar protein FliT [K02423]
  motA (EHF44_22775): flagellar motor stator protein MotA [K02556]
  motB (EHF44_22780): motility protein MotB [K02557]
  flgM (EHF44_22935): flagellar biosynthesis anti-sigma factor FlgM [K02398]
  EHF44_22930: flagellar protein FlgN [K02399]
  EHF44_02130: cystine ABC transporter substrate-binding protein [K02424]
  rpoD (EHF44_09980): RNA polymerase sigma factor RpoD [K03086]
  rpoD (EHF44_26325): RNA polymerase sigma factor RpoD [K03086]
  EHF44_22765: flagellar transcriptional activator FlhD [K02403]
  flhC (EHF44_22770): flagellar transcriptional regulator FlhC [K02402]
  EHF44_03860: RNA polymerase factor sigma-54 [K03092]
  EHF44_22860: RNA polymerase sigma factor FliA [K02405]
